A KEGG organism pathway
Organism: Edwardsiella anguillarum (Prokaryotes > Bacteria > Enterobacteria > Edwardsiella)
The steps and any description are KEGG's general ones. This genome's genes are matched to them by orthology.

## Reactions
  Benzoyl phosphate => Benzoate. Benzoyl phosphate + H2O <=> Benzoate + Orthophosphate (R01421, EC 3.6.1.7). Catalysed by acylphosphatase: acyP (ETEE_3234).
  Phenol => 4-Hydroxybenzoate. 4-Hydroxybenzoate <=> Phenol + CO2 (R01238, EC 4.1.1.61). Catalysed by flavin prenyltransferase: ubiX (ETEE_0434).
  3-Hydroxy-5-oxohexanoate => 3-Hydroxy-5-oxohexanoyl-CoA. 3-Hydroxy-5-oxohexanoate + Acetyl-CoA <=> 3-Hydroxy-5-oxohexanoyl-CoA + Acetate (R07832, EC 2.8.3.8). Catalysed by acetate CoA/acetoacetate CoA-transferase alpha subunit: atoD (ETEE_4071); acetate CoA/acetoacetate CoA-transferase beta subunit: atoA (ETEE_4072).

Name of this pathway: Aminobenzoate degradation - Edwardsiella anguillarum
KEGG pathway ete00627
Class: Metabolism > Xenobiotics biodegradation and metabolism
